A KEGG organism pathway
Organism: Camelus bactrianus (Bactrian camel) (Eukaryotes > Animals > Mammals > Artiodactyla)
Genes are placed on KEGG's reference pathway by orthology. The organism may not use every step.

[Interactions and regulation (reference wiring, genes placed by orthology)]
CDX2 induces expression of CDH17, REG4 and ABCB1.
CDX2 represses expression of SHH.
WNT1 group (WNT1, WNT2, WNT2B, WNT3A, WNT3, WNT4, WNT5A, WNT6, WNT7A, WNT7B, WNT8B, WNT8A, WNT9A, WNT9B, WNT10A, WNT10B, WNT11, WNT16) activates the complex of LRP6/LRP5 + FZD1 group (FZD1, FZD7, FZD2, FZD3, FZD4, FZD8, FZD5, FZD6, FZD10, FZD9).
FZD1 group activates DVL3/DVL1/DVL2.
DVL3/DVL1/DVL2 inhibits GSK3B.
The complex of AXIN1/AXIN2 + APC2/APC + GSK3B inhibits the complex of CSNK1A1 + CTNNB1 by phosphorylation.
CTNNB1 activates TCF7 group (TCF7, TCF7L1, TCF7L2, LEF1).
TCF7 group induces expression of MYC and CCND1.
Retinoate/9-cis-Retinoic acid activates the complex of RARB + RXRA group (RXRA, RXRB, RXRG, 105068615 [RXRA]) (this link is lost in the disease state).
TP53 has lost its interaction with CDKN1A, GADD45G/GADD45A/GADD45B, BAX, BAK1, DDB2 and POLK.
EGF activates the complex of ERBB2 + EGFR.
The complex of ERBB2 + EGFR activates SHC1 group (SHC1, SHC2, SHC3, SHC4) and PIK3CA group (PIK3CA, PIK3CB, PIK3CD, PIK3R1, PIK3R3, PIK3R2).
SHC1 group activates GRB2.
GRB2 activates SOS2/SOS1.
SOS2/SOS1 activates HRAS/KRAS/NRAS.
HRAS/KRAS/NRAS activates ARAF/BRAF/RAF1.
ARAF/BRAF/RAF1 activates MAP2K1/MAP2K2 by phosphorylation.
MAP2K1/MAP2K2 activates MAPK1/MAPK3 by phosphorylation.
PIK3CA group activates Phosphatidylinositol-3,4,5-trisphosphate.
Phosphatidylinositol-3,4,5-trisphosphate activates AKT2/AKT1/AKT3.
AKT2/AKT1/AKT3 indirectly activates MTOR.
AKT2/AKT1/AKT3 inhibits TP53 by phosphorylation.
TP53 inhibits BCL2.
MTOR activates RPS6KB1/RPS6KB2.
TERT activates DNA.
TGFB1/TGFB2/TGFB3 activates the complex of TGFBR1 + TGFBR2.
The complex of TGFBR1 + TGFBR2 has lost its interaction with SMAD2/SMAD3.
SMAD2/SMAD3 binds SMAD4.
SMAD2/SMAD3 induces expression of CDKN2B and CDKN1A (this link is lost in the disease state).
CDKN1B inhibits the complex of CCNE1/CCNE2 + CDK2 (this link is lost in the disease state).
The complex of CCNE1/CCNE2 + CDK2 phosphorylates RB1.
RB1 dissociates from E2F1/E2F2/E2F3.
CDH1 binds CTNNA3/CTNNA2/CTNNA1 and JUP.
CDH1 binds CTNNB1 (missing interaction).
HGF activates MET.
MET activates GRB2 and GAB1.
GAB1 activates PIK3CA group.
AKT2/AKT1/AKT3 inhibits GSK3B.
FGF1 group (FGF1, FGF2, FGF16, FGF9, FGF20, FGF17, FGF6, FGF7, FGF10, FGF22, FGF8, FGF18, FGF5, FGF19, FGF21) activates FGFR2.
FGFR2 activates GRB2 and GAB1.
TERT activates DNA.
TP53 induces expression of CDKN1A, GADD45G/GADD45A/GADD45B, BAX, BAK1, DDB2 and POLK (this link is lost in the disease state).

[Genes]
WNT2 (105063146): protein Wnt-2 [K00182]
WNT2B (105063697): protein Wnt-2b [K00182]
WNT3A (105067966): protein Wnt-3a [K00312]
WNT3 (105071486): proto-oncogene Wnt-3 [K00312]
WNT4 (105070874): protein Wnt-4 isoform X1 [K00408]
WNT5A (105079594): protein Wnt-5a [K00444]
WNT6 (105064094): protein Wnt-6 [K00445]
WNT7A (105067502): protein Wnt-7a [K00572]
WNT7B (105073182): protein Wnt-7b [K00572]
WNT8B (105081742): protein Wnt-8b [K00714]
WNT8A (105082157): protein Wnt-8a [K00714]
PIK3CA (105063312): LOW QUALITY PROTEIN: phosphatidylinositol 4,5-bisphosphate 3-kinase catalytic subunit alpha isoform [K00922; EC 2.7.1.153]
PIK3CB (105066839): LOW QUALITY PROTEIN: phosphatidylinositol 4,5-bisphosphate 3-kinase catalytic subunit beta isoform [K00922; EC 2.7.1.153]
PIK3CD (105071167): LOW QUALITY PROTEIN: phosphatidylinositol 4,5-bisphosphate 3-kinase catalytic subunit delta isoform [K00922; EC 2.7.1.153]
WNT9A (105068371): protein Wnt-9a [K01064]
WNT9B (105071612): protein Wnt-9b [K01064]
WNT10A (105064095): protein Wnt-10a [K01357]
WNT10B (105076347): protein Wnt-10b [K01357]
WNT11 (105083578): protein Wnt-11 [K01384]
WNT16 (105063136): LOW QUALITY PROTEIN: protein Wnt-16 [K01558]
APC2 (105078357): adenomatous polyposis coli protein 2 [K02085]
APC (105082033): adenomatous polyposis coli protein isoform X1 [K02085]
CTNNB1 (105061760): catenin beta-1 [K02105]
AXIN1 (105065738): axin-1 isoform X1 [K02157]
BAX (105062612): apoptosis regulator BAX isoform X1 [K02159]
BCL2 (105073903): LOW QUALITY PROTEIN: apoptosis regulator Bcl-2 [K02161]
CDK2 (105075910): cyclin-dependent kinase 2 isoform X1 [K02206; EC 2.7.11.22]
FZD2 (105072544): frizzled-2 [K02235]
FZD3 (105079117): frizzled-3 [K02329]
DVL3 (105063353): segment polarity protein dishevelled homolog DVL-3 [K02353]
DVL1 (105071067): segment polarity protein dishevelled homolog DVL-1 [K02353]
DVL2 (105077480): LOW QUALITY PROTEIN: segment polarity protein dishevelled homolog DVL-2 [K02353]
FZD4 (105083524): frizzled-4 [K02354]
FZD8 (105066878): frizzled-8-like [K02375]
FZD5 (105072960): LOW QUALITY PROTEIN: frizzled-5 [K02375]
FZD6 (105069636): frizzled-6 [K02376]
FZD1 (105072510): frizzled-1 [K02432]
FZD7 (105082333): frizzled-7 [K02432]
TCF7 (105082121): transcription factor 7 [K02620]
PIK3R1 (105064416): phosphatidylinositol 3-kinase regulatory subunit alpha [K02649]
PIK3R3 (105065663): phosphatidylinositol 3-kinase regulatory subunit gamma [K02649]
PIK3R2 (105082679): phosphatidylinositol 3-kinase regulatory subunit beta [K02649]
HRAS (105069943): GTPase HRas isoform X1 [K02833]
FZD10 (105063742): frizzled-10 [K02842]
FZD9 (105082861): frizzled-9 [K02842]
LRP6 (105062228): low-density lipoprotein receptor-related protein 6 isoform X1 [K03068]
LRP5 (105070357): low-density lipoprotein receptor-related protein 5 [K03068]
GSK3B (105081598): glycogen synthase kinase-3 beta isoform X1 [K03083; EC 2.7.11.26]
SOS2 (105078489): son of sevenless homolog 2 [K03099]
SOS1 (105078987): son of sevenless homolog 1 [K03099]
WNT1 (105076195): proto-oncogene Wnt-1 [K03209]
POLK (105064372): DNA polymerase kappa [K03511; EC 2.7.7.7]
EGF (105067960): pro-epidermal growth factor isoform X1 [K04357]
FGF16 (105065517): fibroblast growth factor 16 [K04358]
FGF9 (105066272): fibroblast growth factor 9 isoform X1 [K04358]
FGF20 (105067732): LOW QUALITY PROTEIN: fibroblast growth factor 20 [K04358]
FGF17 (105068993): fibroblast growth factor 17 isoform X1 [K04358]
FGF6 (105076521): fibroblast growth factor 6 [K04358]
FGF7 (105077011): fibroblast growth factor 7 [K04358]
FGF10 (105077831): fibroblast growth factor 10 [K04358]
FGF22 (105078345): fibroblast growth factor 22 [K04358]
FGF8 (105081722): fibroblast growth factor 8 [K04358]
FGF18 (105082696): fibroblast growth factor 18 [K04358]
FGF5 (105084000): fibroblast growth factor 5 isoform X1 [K04358]
EGFR (105067674): epidermal growth factor receptor [K04361; EC 2.7.10.1]
GRB2 (105065653): growth factor receptor-bound protein 2 [K04364]
BRAF (105063019): serine/threonine-protein kinase B-raf [K04365; EC 2.7.11.1]
RAF1 (105067475): RAF proto-oncogene serine/threonine-protein kinase isoform X1 [K04366; EC 2.7.11.1]
MAP2K1 (105069422): dual specificity mitogen-activated protein kinase kinase 1 [K04368; EC 2.7.12.2]
MAP2K2 (105078209): dual specificity mitogen-activated protein kinase kinase 2 [K04369; EC 2.7.12.2]
MAPK1 (105069349): mitogen-activated protein kinase 1 [K04371; EC 2.7.11.24]
MAPK3 (105082839): mitogen-activated protein kinase 3 [K04371; EC 2.7.11.24]
MYC (105082940): myc proto-oncogene protein [K04377]
AXIN2 (105063937): LOW QUALITY PROTEIN: axin-2 [K04385]
TGFBR2 (105072636): TGF-beta receptor type-2 [K04388; EC 2.7.11.30]
GADD45G (105065425): growth arrest and DNA damage-inducible protein GADD45 gamma [K04402]
GADD45A (105075552): growth arrest and DNA damage-inducible protein GADD45 alpha [K04402]
GADD45B (105078165): growth arrest and DNA damage-inducible protein GADD45 beta [K04402]
TP53 (105077515): cellular tumor antigen p53 [K04451]
AKT2 (105062855): RAC-beta serine/threonine-protein kinase [K04456; EC 2.7.11.1]
AKT1 (105079975): RAC-alpha serine/threonine-protein kinase [K04456; EC 2.7.11.1]
AKT3 (105083596): RAC-gamma serine/threonine-protein kinase [K04456; EC 2.7.11.1]
TCF7L1 (105072093): transcription factor 7-like 1 [K04490]
TCF7L2 (105080737): transcription factor 7-like 2 isoform X1 [K04491]
LEF1 (105067944): lymphoid enhancer-binding factor 1 isoform X1 [K04492]
SMAD2 (105074009): mothers against decapentaplegic homolog 2 [K04500]
SMAD4 (105073943): mothers against decapentaplegic homolog 4 [K04501]
CCND1 (105070367): G1/S-specific cyclin-D1 [K04503]
TGFBR1 (105067391): TGF-beta receptor type-1 [K04674; EC 2.7.11.30]
CDKN2B (105071281): cyclin-dependent kinase 4 inhibitor B [K04685]
RPS6KB1 (105065845): ribosomal protein S6 kinase beta-1 isoform X1 [K04688; EC 2.7.11.1]
RPS6KB2 (105070333): ribosomal protein S6 kinase beta-2 isoform X1 [K04688; EC 2.7.11.1]
ERBB2 (105073259): LOW QUALITY PROTEIN: receptor tyrosine-protein kinase erbB-2 [K05083; EC 2.7.10.1]
FGFR2 (105080789): fibroblast growth factor receptor 2 [K05093; EC 2.7.10.1]
MET (105063149): hepatocyte growth factor receptor [K05099; EC 2.7.10.1]
HGF (105062379): hepatocyte growth factor isoform X1 [K05460]
ABCB1 (105062360): multidrug resistance protein 1 [K05658; EC 7.6.2.2]
CDH1 (105074863): cadherin-1 isoform X1 [K05689]
CTNNA3 (105071285): catenin alpha-3 [K05691]
CTNNA2 (105076999): catenin alpha-2 [K05691]
CTNNA1 (105082174): catenin alpha-1 [K05691]
SHC1 (105068173): SHC-transforming protein 1 isoform X1 [K06279]
RB1 (105066145): retinoblastoma-associated protein [K06618]
E2F3 (105061681): transcription factor E2F3 [K06620]
CDKN1B (105062235): cyclin-dependent kinase inhibitor 1B [K06624]
CDKN1A (105064166): cyclin-dependent kinase inhibitor 1 [K06625]
CCNE1 (105064984): G1/S-specific cyclin-E1 [K06626]
CCNE2 (105079607): G1/S-specific cyclin-E2 [K06626]
CDH17 (105079614): cadherin 17, LI cadherin [K06811]
MTOR (105070974): serine/threonine-protein kinase mTOR [K07203; EC 2.7.11.1]
KRAS (105062297): GTPase KRas [K07827]
NRAS (105079555): GTPase NRas [K07828]
RXRA (105068579): retinoic acid receptor RXR-alpha [K08524]
105068615: uncharacterized protein LOC105068615 [K08524]
RXRB (105064232): retinoic acid receptor RXR-beta [K08525]
RXRG (105068045): retinoic acid receptor RXR-gamma isoform X1 [K08526]
RARB (105063275): retinoic acid receptor beta isoform X1 [K08528]
MLH1 (105061720): LOW QUALITY PROTEIN: DNA mismatch repair protein Mlh1 [K08734]
ARAF (105079376): LOW QUALITY PROTEIN: serine/threonine-protein kinase A-Raf [K08845; EC 2.7.11.1]
CSNK1A1 (105069872): casein kinase I isoform alpha isoform X1 [K08957; EC 2.7.11.1]
E2F2 (105071122): transcription factor E2F2 [K09389]
GAB1 (105068680): GRB2-associated-binding protein 1 [K09593]
JUP (105079334): junction plakoglobin [K10056]
DDB2 (105076453): LOW QUALITY PROTEIN: DNA damage-binding protein 2 [K10140]
TERT (105081247): LOW QUALITY PROTEIN: telomerase reverse transcriptase [K11126; EC 2.7.7.49]
SHH (105069468): sonic hedgehog protein [K11988]
TGFB1 (105062879): transforming growth factor beta-1 [K13375]
TGFB2 (105083972): transforming growth factor beta-2 isoform X1 [K13376]
TGFB3 (105075375): LOW QUALITY PROTEIN: transforming growth factor beta-3 [K13377]
BAK1 (105064215): bcl-2 homologous antagonist/killer isoform X1 [K14021]
SHC2 (105078342): SHC-transforming protein 2 [K17447]
SHC3 (105065419): SHC-transforming protein 3 [K17448]
SHC4 (105077007): SHC-transforming protein 4 [K17449]
E2F1 (105073627): transcription factor E2F1 [K17454]
FGF1 (105065479): fibroblast growth factor 1 isoform X1 [K18496]
FGF2 (105067112): fibroblast growth factor 2 [K18497]
CDX2 (105066319): homeobox protein CDX-2 [K22234]
REG4 (105079223): regenerating islet-derived protein 4 [K22244]
FGF21 (105062602): fibroblast growth factor 21 [K22429]
FGF19 (105070434): fibroblast growth factor 19 [K22603]
SMAD3 (105069467): mothers against decapentaplegic homolog 3 [K23605]

Name of this pathway: Gastric cancer - Camelus bactrianus (Bactrian camel)
KEGG pathway cbai05226
Class: Human Diseases > Cancer: specific types

Gastric cancer (GC) is one of the world's most common cancers. According to Lauren's histological classification gastric cancer is divided into two distinct histological groups - the intestinal and diffuse types. Several genetic changes have been identified in intestinal-type GC. The intestinal metaplasia is characterized by mutations in p53 gene, reduced expression of retinoic acid receptor beta (RAR-beta) and hTERT expression. Gastric adenomas furthermore display mutations in the APC gene, reduced p27 expression and cyclin E amplification. In addition, amplification and overexpression of c-ErbB2, reduced TGF-beta receptor type I (TGFBRI) expression and complete loss of p27 expression are commonly observed in more advanced GC. The main molecular changes observed in diffuse-type GCs include loss of E-cadherin function by mutations in CDH1 and amplification of MET and FGFR2F.
